Psychrobacter_glaciei_A18_bc62_testmultiplegenomes (TheMEMOLab/SalmonMicrobialGenomeAtlas_SMGA): Cell wall biosynthesis
Organism: Psychrobacter glaciei
32 reactions and 26 genes.

1. N-Acetyl-D-glucosamine(anhydrous)N-Acetylmuramyl-tripeptide amidase
   N-Acetyl-D-glucosamine(anhydrous)N-Acetylmuramyl-tripeptide + H2O => L-alanine-D-glutamate-meso-2,6-diaminoheptanedioate + N-Acetyl-D-glucosamine(anhydrous)N-Acetylmuramic acid  (cytosol)
   Genes: Psychrobacter_glaciei_A18_bc62__testmultiplegenomes.RAST.CDS.240 or Psychrobacter_glaciei_A18_bc62__testmultiplegenomes.RAST.CDS.2431

2. apolipoprotein N-acyltransferase (phosphatidylethanolamine, periplasm)
   applipoprotein + phosphatidylethanolamine (dihexadecanoyl, n-C16:0) <=> 2-Acyl-sn-glycero-3-phosphoethanolamine (n-C16:0) + H+ + Lipoprotein  (cytosol)
   Genes: Psychrobacter_glaciei_A18_bc62__testmultiplegenomes.RAST.CDS.2977 or Psychrobacter_glaciei_A18_bc62__testmultiplegenomes.RAST.CDS.3030

3. apolipoprotein N-acyltransferase (phosphatidylglycerol, periplasm)
   applipoprotein + Phosphatidylglycerol (dihexadecanoyl, n-C16:0) <=> 2-Acyl-sn-glycero-3-phosphoglycerol (n-C16:0) + H+ + Lipoprotein  (cytosol)
   Genes: Psychrobacter_glaciei_A18_bc62__testmultiplegenomes.RAST.CDS.3030 or Psychrobacter_glaciei_A18_bc62__testmultiplegenomes.RAST.CDS.2977

4. anhydrous-N-Acetylmuramyl-tripeptide amidase
   1,6-anhydrous-N-Acetylmuramyl-tripeptide + H2O => L-alanine-D-glutamate-meso-2,6-diaminoheptanedioate + 1,6-anhydrous-N-Acetylmuramate  (cytosol)
   Genes: Psychrobacter_glaciei_A18_bc62__testmultiplegenomes.RAST.CDS.240 or Psychrobacter_glaciei_A18_bc62__testmultiplegenomes.RAST.CDS.2431

5. 1,6-anhydrous-N-Acetylmuramate kinase
   1,6-anhydrous-N-Acetylmuramate + ATP + H2O => N-acetylmuramate 6-phosphate + ADP + H+  (cytosol)
   Genes: Psychrobacter_glaciei_A18_bc62__testmultiplegenomes.RAST.CDS.2984

6. anhydrous-N-Acetylmuramyl-tetrapeptide amidase
   1,6-anhydrous-N-Acetylmuramyl-tetrapeptide + H2O => L-alanine-D-glutamate-meso-2,6-diaminoheptanedioate-D-alanine + 1,6-anhydrous-N-Acetylmuramate  (cytosol)
   Genes: Psychrobacter_glaciei_A18_bc62__testmultiplegenomes.RAST.CDS.240 or Psychrobacter_glaciei_A18_bc62__testmultiplegenomes.RAST.CDS.2431

7. UDP-N-acetylmuramate:L-alanyl-gamma-D-glutamyl-meso-diaminopimelate-D-alanine ligase
   L-alanine-D-glutamate-meso-2,6-diaminoheptanedioate-D-alanine + ATP + UDP-N-acetylmuramate => ADP + H+ + phosphate + UDP-N-acetylmuramoyl-L-alanyl-D-gamma-glutamyl-meso-2,6-diaminopimelate-D-alanine  (cytosol)
   Genes: Psychrobacter_glaciei_A18_bc62__testmultiplegenomes.RAST.CDS.2681

8. UDP-N-acetylmuramoyl-L-alanyl-D-gamma-glutamyl-meso-2,6-diaminopimelate-D-alanine L,D-carboxypeptidase
   H2O + UDP-N-acetylmuramoyl-L-alanyl-D-gamma-glutamyl-meso-2,6-diaminopimelate-D-alanine => D-alanine + UDP-N-acetylmuramoyl-L-alanyl-D-gamma-glutamyl-meso-2,6-diaminopimelate  (cytosol)
   Genes: Psychrobacter_glaciei_A18_bc62__testmultiplegenomes.RAST.CDS.725

9. murein D,D-carboxypeptidase (murein5px4p) (periplasm)
   H2O + two disacharide linked murein units, pentapeptide crosslinked tetrapeptide (A2pm->D-ala) (middle of chain) <=> D-alanine + two disacharide linked murein units, tetrapeptide corsslinked tetrapeptide (A2pm->D-ala) (middle of chain)  (cytosol)
   Genes: Psychrobacter_glaciei_A18_bc62__testmultiplegenomes.RAST.CDS.1852 or Psychrobacter_glaciei_A18_bc62__testmultiplegenomes.RAST.CDS.2151

10. murein D,D-carboxypeptidase (murein5p4p) (periplasm)
   H2O + two linked disacharide pentapeptide and tetrapeptide murein units (uncrosslinked, middle of chain) <=> D-alanine + two linked disacharide tetrapeptide murein units (uncrosslinked, middle of chain)  (cytosol)
   Genes: Psychrobacter_glaciei_A18_bc62__testmultiplegenomes.RAST.CDS.1852 or Psychrobacter_glaciei_A18_bc62__testmultiplegenomes.RAST.CDS.2151

11. UDP-N-acetylmuramoyl-L-alanyl-D-glutamyl-meso-2,6-diaminopimeloyl-D-alanyl-D-alanine synthetase, EC 6.3.2.10
   D-Alanyl-D-alanine + ATP + UDP-N-acetylmuramoyl-L-alanyl-D-gamma-glutamyl-meso-2,6-diaminopimelate => ADP + H+ + phosphate + UDP-N-acetylmuramoyl-L-alanyl-D-glutamyl-meso-2,6-diaminopimeloyl-D-alanyl-D-alanine  (cytosol)
   Genes: Psychrobacter_glaciei_A18_bc62__testmultiplegenomes.RAST.CDS.2877

12. phospho-N-acetylmuramoyl-pentapeptide-transferase (meso-2,6-diaminopimelate), EC 2.7.8.13
   Undecaprenyl phosphate + UDP-N-acetylmuramoyl-L-alanyl-D-glutamyl-meso-2,6-diaminopimeloyl-D-alanyl-D-alanine => Undecaprenyl-diphospho-N-acetylmuramoyl-L-alanyl-D-glutamyl-meso-2,6-diaminopimeloyl-D-alanyl-D-alanine + UMP  (cytosol)
   Genes: Psychrobacter_glaciei_A18_bc62__testmultiplegenomes.RAST.CDS.2878

13. UDP-N-acetylglucosamine-N-acetylmuramyl-(pentapeptide)pyrophosphoryl-undecaprenol N-acetylglucosamine transferase, EC 2.4.1.227
   UDP-N-acetyl-alpha-D-glucosamine(2-) + Undecaprenyl-diphospho-N-acetylmuramoyl-L-alanyl-D-glutamyl-meso-2,6-diaminopimeloyl-D-alanyl-D-alanine => H+ + Undecaprenyl-diphospho-N-acetylmuramoyl-(N-acetylglucosamine)-L-ala-D-glu-meso-2,6-diaminopimeloyl-D-ala-D-ala + UDP  (cytosol)
   Genes: Psychrobacter_glaciei_A18_bc62__testmultiplegenomes.RAST.CDS.247 or Psychrobacter_glaciei_A18_bc62__testmultiplegenomes.RAST.CDS.246

14. glutamine synthetase (uaagmda), EC 6.3.1.2
   ATP + Ammonium + Undecaprenyl-diphospho-N-acetylmuramoyl-(N-acetylglucosamine)-L-ala-D-glu-meso-2,6-diaminopimeloyl-D-ala-D-ala => ADP + H+ + phosphate + Undecaprenyl-diphospho-N-acetylmuramoyl-(N-acetylglucosamine)-L-alanyl-D-glutaminyl-meso-2,6-diaminopimeloyl-D-alanyl-D-alanine  (cytosol)
   Genes: Psychrobacter_glaciei_A18_bc62__testmultiplegenomes.RAST.CDS.1005 or Psychrobacter_glaciei_A18_bc62__testmultiplegenomes.RAST.CDS.1004

15. Peptidoglycan subunit synthesis
   Peptidoglycan polymer (n-1 subunits) + H+ + Undecaprenyl-diphospho-N-acetylmuramoyl-(N-acetylglucosamine)-L-ala-D-glu-meso-2,6-diaminopimeloyl-D-ala-D-ala => Peptidoglycan polymer (n subunits) + CO2 + Undecaprenyl diphosphate  (cytosol)
   Genes: Psychrobacter_glaciei_A18_bc62__testmultiplegenomes.RAST.CDS.1713 or Psychrobacter_glaciei_A18_bc62__testmultiplegenomes.RAST.CDS.94

16. undecaprenyl-diphosphatase
   H2O + Undecaprenyl diphosphate => H+ + phosphate + Undecaprenyl phosphate  (cytosol)
   Genes: Psychrobacter_glaciei_A18_bc62__testmultiplegenomes.RAST.CDS.301

17. phospho-N-acetylmuramoyl-pentapeptide-transferase (gamma-glutamate), EC 2.7.8.13
   UDP-N-acetylmuramoyl-L-alanyl-gamma-D-glutamyl-L-lysyl-D-alanyl-D-alanine + Undecaprenyl phosphate => Undecaprenyl-diphospho-N-acetylmuramoyl-L-alanyl-gamma-D-glutamyl-L-lysyl-D-alanyl-D-alanine + UMP  (cytosol)
   Genes: Psychrobacter_glaciei_A18_bc62__testmultiplegenomes.RAST.CDS.2878

18. UDP-N-acetylglucosamine-N-acetylmuramyl-(pentapeptide)pyrophosphoryl-undecaprenol N-acetylglucosamine transferase, EC 2.4.1.227
   Undecaprenyl-diphospho-N-acetylmuramoyl-L-alanyl-gamma-D-glutamyl-L-lysyl-D-alanyl-D-alanine + UDP-N-acetyl-alpha-D-glucosamine(2-) => H+ + Undecaprenyl-diphospho-N-acetylmuramoyl-(N-acetylglucosamine)-L-alanyl-gamma-D-glutamyl-L-lysyl-D-alanyl-D-alanine + UDP  (cytosol)
   Genes: Psychrobacter_glaciei_A18_bc62__testmultiplegenomes.RAST.CDS.247 or Psychrobacter_glaciei_A18_bc62__testmultiplegenomes.RAST.CDS.246

19. glutamine synthetase (uaaGgla), EC 6.3.1.2, 6.3.5.-
   ATP + Ammonium + Undecaprenyl-diphospho-N-acetylmuramoyl-(N-acetylglucosamine)-L-alanyl-gamma-D-glutamyl-L-lysyl-D-alanyl-D-alanine => ADP + H+ + phosphate + Undecaprenyl-diphospho-N-acetylmuramoyl-(N-acetylglucosamine)-L-alanyl-D-isoglutaminyl-L-lysyl-D-alanyl-D-alanine  (cytosol)
   Genes: Psychrobacter_glaciei_A18_bc62__testmultiplegenomes.RAST.CDS.1005 or Psychrobacter_glaciei_A18_bc62__testmultiplegenomes.RAST.CDS.1004

20. glucosamine-1-phosphate N-acetyltransferase, EC 2.3.1.157, 2.3.1.4
   Acetyl-CoA + D-Glucosamine 1-phosphate => N-Acetyl-D-glucosamine 1-phosphate + CoA + H+  (cytosol)
   Genes: Psychrobacter_glaciei_A18_bc62__testmultiplegenomes.RAST.CDS.2850 and Psychrobacter_glaciei_A18_bc62__testmultiplegenomes.RAST.CDS.2850

21. glutamine synthetase (uaaAgld), EC 6.3.1.2
   ATP + Ammonium + Undecaprenyl-diphospho-N-acetylmuramoyl-(N-acetylglucosamine)-L-alanyl-D-glutamyl-L-lysyl-D-alanyl-D-alanine => ADP + H+ + phosphate + Undecaprenyl-diphospho-N-acetylmuramoyl-(N-acetylglucosamine)-L-alanyl-D-glutaminyl-L-lysyl-D-alanyl-D-alanine  (cytosol)
   Genes: Psychrobacter_glaciei_A18_bc62__testmultiplegenomes.RAST.CDS.1005 or Psychrobacter_glaciei_A18_bc62__testmultiplegenomes.RAST.CDS.1004

22. Hexadecanoyl(palmitoyl)-glycerol-3-phosphate O-acyltransferase
   Glycerol 3-phosphate + fa6coa,Iso-C16:0 CoA Isohexadecanoyl-CoA <=> 1-hexadecanoyl-sn-glycerol 3-phosphate + CoA  (cytosol)
   Genes: Psychrobacter_glaciei_A18_bc62__testmultiplegenomes.RAST.CDS.2534

23. murein D,D-endopeptidase (murein4px4px4p) (periplasm)
   H2O + three disacharide linked murein units (tetrapeptide crosslinked tetrapeptide (A2pm->D-ala) & tetrapeptide corsslinked tetrapepti... <Preview truncated at 128 characters> <=> three disacharide linked murein units (tetrapeptide crosslinked tetrapeptide (A2pm->D-ala), one uncrosslinked tetrapaptide) (mid... <Preview truncated at 128 characters>  (cytosol)
   Genes: Psychrobacter_glaciei_A18_bc62__testmultiplegenomes.RAST.CDS.2151 or Psychrobacter_glaciei_A18_bc62__testmultiplegenomes.RAST.CDS.1852

24. phosphoglucosamine mutase, EC 5.4.2.10
   D-Glucosamine 1-phosphate <=> D-Glucosamine 6-phosphate  (cytosol)
   Genes: Psychrobacter_glaciei_A18_bc62__testmultiplegenomes.RAST.CDS.1472

25. Stearoyl-glycerol-3-phosphate O-acyltransferase
   Glycerol 3-phosphate + Stearoyl-CoA (n-C18:0CoA) => 1-octadecanoyl-sn-glycerol 3-phosphate + CoA  (cytosol)
   Genes: Psychrobacter_glaciei_A18_bc62__testmultiplegenomes.RAST.CDS.2534

26. Tetradecanoyl-CoA(myristoyl)-glycerol-3-phosphate O-acyltransferase
   Glycerol 3-phosphate + Tetradecanoyl-CoA (n-C14:0CoA) <=> 1-tetradecanoyl-sn-glycerol 3-phosphate + CoA  (cytosol)
   Genes: Psychrobacter_glaciei_A18_bc62__testmultiplegenomes.RAST.CDS.2534

27. DTDP-4-Dehydrorhamnose 3, 5-Epimerase, EC 5.1.3.13
   dTDP-4-dehydro-6-deoxy-alpha-D-glucose(2-) => dTDP-4-dehydro-6-deoxy-L-mannose(2-)  (cytosol)

28. UDP-N-acetylmuramoyl-L-alanyl-D-glutamyl-L-lysine:alanyl-D-alanine
   D-Alanyl-D-alanine + ATP + UDP-N-acetylmuramoyl-L-alanyl-gamma-D-glutamyl-L-lysine <=> ADP + H+ + phosphate + UDP-N-acetylmuramoyl-L-alanyl-gamma-D-glutamyl-L-lysyl-D-alanyl-D-alanine  (cytosol)
   Genes: Psychrobacter_glaciei_A18_bc62__testmultiplegenomes.RAST.CDS.2877

29. UDP-N-acetylenolpyruvoylglucosamine reductase, EC 1.3.1.98
   H+ + NADPH + UDP-N-acetyl-3-O-(1-carboxyvinyl)-D-glucosamine => NADP+ + UDP-N-acetylmuramate  (cytosol)
   Genes: Psychrobacter_glaciei_A18_bc62__testmultiplegenomes.RAST.CDS.970 or Psychrobacter_glaciei_A18_bc62__testmultiplegenomes.RAST.CDS.969

30. UDP-N-acetylmuramoyl-L-alanine synthetase, EC 6.3.2.8
   L-alanine + ATP + UDP-N-acetylmuramate => ADP + H+ + phosphate + UDP-N-acetylmuramoyl-L-alanine  (cytosol)
   Genes: Psychrobacter_glaciei_A18_bc62__testmultiplegenomes.RAST.CDS.248

31. UDP-N-acetylmuramoyl-L-alanyl-D-glutamate synthetase, EC 6.3.2.9
   ATP + D-Glutamate + UDP-N-acetylmuramoyl-L-alanine => ADP + H+ + phosphate + UDP-N-acetylmuramoyl-L-alanyl-D-glutamate  (cytosol)
   Genes: Psychrobacter_glaciei_A18_bc62__testmultiplegenomes.RAST.CDS.2899

32. UDP-N-acetylmuramoyl-L-alanyl-D-glutamyl-meso-2,6-diaminopimelate synthetase, EC 6.3.2.13
   meso-2,6-Diaminoheptanedioate + ATP + UDP-N-acetylmuramoyl-L-alanyl-D-glutamate => ADP + H+ + phosphate + UDP-N-acetylmuramoyl-L-alanyl-D-gamma-glutamyl-meso-2,6-diaminopimelate  (cytosol)
   Genes: Psychrobacter_glaciei_A18_bc62__testmultiplegenomes.RAST.CDS.2876